Secondary transporters in Bacillus mannanilyticus JCM 10596
Subsystem of EMBL GEMs Bacillus mannanilyticus JCM 10596, a genome-scale metabolic model of Bacillus mannanilyticus JCM 10596. It holds 3 reactions.
The model file names no subsystems; reactions are grouped by the subsystem or pathway that their identifiers have in BiGG, VMH, KEGG or MetaCyc, so a group may be only a fragment of its pathway.

reaction | equation | compartment | EC | gene rule | PMID
Chorismate transport inout via proton symport | H+ [extracellular space] + Chorismate [extracellular space] <-> Chorismate [cytosol] + H+ [cytosol] | several | - | - | -
2-dehydro-3-deoxy-D-gluconate transport via proton symport, reversible | 2-Dehydro-3-deoxy-D-gluconate [extracellular space] + H+ [extracellular space] <-> 2-Dehydro-3-deoxy-D-gluconate [cytosol] + H+ [cytosol] | several | - | - | -
D sorbitol transport in via proton symport | H+ [extracellular space] + D-Sorbitol [extracellular space] -> H+ [cytosol] + D-Sorbitol [cytosol] | several | - | - | -